Nucleotide metabolism > purines
Lonicera japonica, MapMan bin assignment (PLAZA 5.0)

Identifier: 6.1
Parent bin: Nucleotide metabolism
Child terms with annotated genes: Nucleotide metabolism > purines > ribonucleotide (RN) anabolism (14); Nucleotide metabolism > purines > GMP biosynthesis (9); Nucleotide metabolism > purines > salvage pathway (8); Nucleotide metabolism > purines > phosphotransfers (10); Nucleotide metabolism > purines > catabolism (13); Nucleotide metabolism > purines > extracellular ATP (15)

Nucleotide metabolism > purines > ribonucleotide (RN) anabolism (14):
- Lj1C941G12
- Lj2A344T44
- Lj3A1064T100
- Lj3C918G0
- Lj4C732G13
- Lj5A188T37
- Lj5C267T12
- Lj6C819T16
- Lj8A73G45
- Lj8C80T4
- Lj9P383T56
- Lj9P383T58
- Lj9P385T27
- Lju124A36T45

Nucleotide metabolism > purines > GMP biosynthesis (9):
- Lj1C1227G9
- Lj2A0T39
- Lj2A185G23
- Lj2A72G40
- Lj3A1043G72
- Lj3A1043G73
- Lj3A950G35
- Lj3C543G2
- Lj8A221T67

Nucleotide metabolism > purines > salvage pathway (8):
- Lj8A705T44
- Lj7C386G15
- Lj4A70T33
- Lj8C258G9
- Lj5A73G69
- Lj4C70G1
- Lj2A212G44
- Lj3C983T3

Nucleotide metabolism > purines > phosphotransfers (10):
Lj2A380G69, Lj3A977G42, Lj5A97G89, Lj6A823G48, Lj6P663T68, Lj7C286G4, Lj8A94T48, Lj9A477T58, Lj9A710G64, Lju124C36T15

Nucleotide metabolism > purines > catabolism (13):
- Lj1A1206G64
- Lj1A1221G57
- Lj1C1148G3
- Lj2A632G19
- Lj3A923T60
- Lj3A999T42
- Lj4C786T3
- Lj6A657G48
- Lj6C704T0
- Lj7A475G49
- Lj7C555G14
- Lj7C555T10
- Lj8A277T42

Nucleotide metabolism > purines > extracellular ATP (15):
- Lj3A1037G66
- Lj6A787T57
- Lj8A57T59
- Lj6C666T8
- Lj8C119G8
- Lj1A1214T71
- Lj1A251G8
- Lj3A807G45
- Lj1A273G20
- Lj5A753G4
- Lj5C100T7
- Lj7A266G20
- Lj3A807G46
- Lj2A62T69
- Lj1A474G5
